Pentose and glucuronate interconversion in Mesorhizobium tianshanense

Class: Carbohydrate metabolism. Proteins placed by automatic annotation (unreviewed entries).

Member: mannonate dehydratase (EC 4.2.1.8). Genes: uxuA (IQ26_06156, A0A562MZH9), uxuA (IQ26_02348, A0A562P1V7)
  D-mannonate = 2-dehydro-3-deoxy-D-gluconate + H2O [RHEA:20097]
Member: glucuronate isomerase (EC 5.3.1.12). Genes: uxaC (IQ26_07409, A0A562MDK9)
  aldehydo-D-galacturonate = keto-D-tagaturonate [RHEA:27702]
  D-glucuronate = D-fructuronate [RHEA:13049]
